# Oxidative phosphorylation - Richelia sinica
KEGG pathway rsin00190
Organism: Richelia sinica (Prokaryotes > Bacteria > Cyanobacteriota > Richelia)
Projected from a reference pathway through KEGG orthologs, so not all of it need apply to this organism.
Only part of this genome's gene assignments is listed here.
Class: Metabolism > Energy metabolism

[Reactions]
* Succinate + Quinone => Fumarate + Hydroquinone. Quinone + Succinate <=> Hydroquinone + Fumarate (R02164, EC 1.3.5.1). Catalysed by succinate dehydrogenase flavoprotein subunit: B6N60_02496; succinate dehydrogenase iron-sulfur subunit: B6N60_02793; succinate dehydrogenase cytochrome b subunit: B6N60_01390.
* Ubiquinone + NADH + H+ => Ubiquinol + NAD+. Ubiquinone + NADH + H+ + 4 H+ <=> Ubiquinol + NAD+ + 4 H+ (R11945, EC 7.1.1.2). Catalysed by NADH-ubiquinone oxidoreductase chain 3: B6N60_00461; NAD(P)H-quinone oxidoreductase subunit 1: B6N60_01323; NAD(P)H-quinone oxidoreductase subunit 2: B6N60_01652; NAD(P)H-quinone oxidoreductase subunit 4: B6N60_00760, B6N60_02056, B6N60_02446, B6N60_03072, B6N60_03118; NAD(P)H-quinone oxidoreductase subunit 4L: B6N60_01320; NAD(P)H-quinone oxidoreductase subunit 5: B6N60_02057, B6N60_03117, B6N60_04004; NAD(P)H-quinone oxidoreductase subunit 6: B6N60_01321; NAD(P)H-quinone oxidoreductase subunit H: B6N60_00483; NAD(P)H-quinone oxidoreductase subunit I: B6N60_01322, B6N60_05010; NAD(P)H-quinone oxidoreductase subunit J: B6N60_00459; NAD(P)H-quinone oxidoreductase subunit K: B6N60_00460; NAD(P)H-quinone oxidoreductase subunit L: B6N60_01853; NAD(P)H-quinone oxidoreductase subunit M: B6N60_01217; NAD(P)H-quinone oxidoreductase subunit N: B6N60_03839; bidirectional [NiFe] hydrogenase diaphorase subunit: B6N60_02895; bidirectional [NiFe] hydrogenase diaphorase subunit: B6N60_02896; bidirectional [NiFe] hydrogenase diaphorase subunit: B6N60_02898.

[Other genes on the map]
* B6N60_04701: cytochrome bd plastoquinol oxidase subunit 1 apoprotein [K00425; EC 7.1.1.7]
* B6N60_04702: cytochrome D ubiquinol oxidase chain II [K00426; EC 7.1.1.7]
* B6N60_00419: polyphosphate kinase [K00937; EC 2.7.4.1]
* B6N60_03287: inorganic pyrophosphatase [K01507; EC 3.6.1.1]
* B6N60_04188: ATP synthase subunit a [K02108]
* B6N60_04185: ATP synthase subunit b [K02109]
* B6N60_04186: ATP synthase subunit b' [K02109]
* B6N60_04187: ATP synthase subunit c, chloroplastic [K02110]
* B6N60_04183: ATP synthase subunit alpha [K02111; EC 7.1.2.2, 7.2.2.1]
* B6N60_03508: ATP synthase subunit beta [K02112; EC 7.1.2.2, 7.2.2.1]
* B6N60_04184: ATP synthase subunit delta [K02113]
* B6N60_03507: ATP synthase epsilon chain [K02114]
* B6N60_04182: ATP synthase gamma chain [K02115]
* B6N60_00370: protoheme IX farnesyltransferase [K02257; EC 2.5.1.141]
* B6N60_00372: cytochrome oxidase assembly [K02259; EC 1.17.99.9]
* B6N60_00296: cytochrome-c oxidase [K02274; EC 7.1.1.9]
* B6N60_00375: cytochrome c oxidase, subunit I [K02274; EC 7.1.1.9]
* B6N60_02835: cytochrome c oxidase, subunit I [K02274; EC 7.1.1.9]
* B6N60_04168: cytochrome-c oxidase [K02274; EC 7.1.1.9]
* B6N60_00297: cytochrome c oxidase subunit 2 [K02275; EC 7.1.1.9]
* B6N60_00374: cytochrome c oxidase subunit 2 [K02275; EC 7.1.1.9]
* B6N60_02836: cytochrome c oxidase subunit 2 [K02275; EC 7.1.1.9]
* B6N60_04167: cytochrome c oxidase subunit 2 [K02275; EC 7.1.1.9]
* B6N60_00295: cytochrome c oxidase subunit III [K02276; EC 7.1.1.9]
* B6N60_00376: cytochrome c oxidase, subunit III [K02276; EC 7.1.1.9]
* B6N60_02834: cytochrome-c oxidase [K02276; EC 7.1.1.9]
* B6N60_04169: cytochrome c oxidase subunit III [K02276; EC 7.1.1.9]
* B6N60_00125: NADH dehydrogenase [K03885; EC 1.6.5.9]
* B6N60_01367: FAD-dependent pyridine nucleotide-disulfide oxidoreductase [K03885; EC 1.6.5.9]

[Modules complete in this genome]
* Cytochrome c oxidase, prokaryotes (M00155)
* F-type ATPase, prokaryotes and chloroplasts (M00157)
